Tetrahydrofolate biosynthesis in Streptomyces vinaceus

Class: Cofactor biosynthesis. Proteins placed by automatic annotation (unreviewed entries).

Sub-pathway: 2-amino-4-hydroxy-6-hydroxymethyl-7,8-dihydropteridine diphosphate from 7,8-dihydroneopterin triphosphate
Step 3 of 4: dihydroneopterin aldolase (EC 4.1.2.25). Genes: folB (CP980_15405, A0A5J6J849)
  7,8-dihydroneopterin = 6-hydroxymethyl-7,8-dihydropterin + glycolaldehyde [RHEA:10540]
Step 4 of 4: 2-amino-4-hydroxy-6-hydroxymethyldihydropteridine diphosphokinase (EC 2.7.6.3). Genes: folK (CP980_15410, A0A5J6JC56)
  6-hydroxymethyl-7,8-dihydropterin + ATP = (7,8-dihydropterin-6-yl)methyl diphosphate + AMP + H(+) [RHEA:11412]

Sub-pathway: 7,8-dihydrofolate from 2-amino-4-hydroxy-6-hydroxymethyl-7,8-dihydropteridine diphosphate and 4-aminobenzoate
Step 1 of 2: dihydropteroate synthase (EC 2.5.1.15). Genes: folP (CP980_15395, A0A5J6J9M9)
  (7,8-dihydropterin-6-yl)methyl diphosphate + 4-aminobenzoate = 7,8-dihydropteroate + diphosphate [RHEA:19949]

Not placed at a step:
Other members. Genes: folP (CP980_11950, A0A5J6J4D6)
